Valine, leucine and isoleucine degradation in Hydrogenophaga intermedia S1
Subsystem of EMBL GEMs Hydrogenophaga intermedia S1, a genome-scale metabolic model of Hydrogenophaga intermedia S1. It holds 4 reactions and 5 genes.
The model file names no subsystems; reactions are grouped by the subsystem or pathway that their identifiers have in BiGG, VMH, KEGG or MetaCyc, so a group may be only a fragment of its pathway.

reaction | equation | compartment | EC | gene rule | PMID
ECOAH12: 3-hydroxyacyl-CoA dehydratase (3-hydroxyisobutyryl-CoA) (mitochondria) | H2O + 2-Methylprop-2-enoyl-CoA => (S)-3-Hydroxyisobutyryl-CoA | cytosol | 4.2.1.17 | - | -
ECOAH9ir: 2 Methylprop 2 enoyl CoA  2 Methylbut 2 enoyl CoA | H2O + Trans-2-Methylbut-2-enoyl-CoA <=> (S)-3-Hydroxy-2-methylbutyryl-CoA | cytosol | 4.2.1.17 | WP_009515558.1 or WP_035620216.1 | -
HACD9: 3 hydroxyacyl CoA dehydrogenase  2 Methylacetoacetyl CoA | NAD+ + (S)-3-Hydroxy-2-methylbutyryl-CoA <=> H+ + NADH + 2-Methyl-3-acetoacetyl-CoA | cytosol | 1.1.1.35 | WP_009519715.1 | -
MACCOAT: 2-Methylacetyl-CoA thiolase | CoA + 2-Methyl-3-acetoacetyl-CoA => Acetyl-CoA + Propanoyl-CoA | cytosol | 2.3.1.9 | WP_009515238.1 or WP_009519716.1 | -